Organism: Actinidia chinensis
Source: MapMan bin assignment (PLAZA 5.0)

Genes assigned to this bin (2):
- Actinidia14294
- Actinidia00013

MapMan bin: Cell cycle organisation > mitosis and meiosis > chromatin condensation > condensin II complex > component CAP-D2B
Identifier: 13.3.1.3.1
Parent bin: Cell cycle organisation > mitosis and meiosis > chromatin condensation > condensin II complex
